# Glutathione metabolism - Crassaminicella indica
KEGG pathway cras00480
Organism: Crassaminicella indica (Prokaryotes > Bacteria > Clostridia > Crassaminicella)
Projected from a reference pathway through KEGG orthologs, so not all of it need apply to this organism.
Class: Metabolism > Metabolism of other amino acids

Reactions
  Cys-Gly => Glycine + L-Cysteine. Cys-Gly + H2O <=> L-Cysteine + Glycine (R00899, EC 3.4.13.-). Catalysed by dipeptidase D: KVH43_04255.
  R-S-Cysteinylglycine => S-Substituted L-cysteine + Glycine. R-S-Cysteinylglycine + H2O <=> S-Substituted L-cysteine + Glycine (R04951, EC 3.4.13.-). Catalysed by dipeptidase D: KVH43_04255.
  Putrescine => Spermidine. S-Adenosylmethioninamine + Putrescine <=> 5'-Methylthioadenosine + Spermidine (R01920, EC 2.5.1.16). Catalysed by spermidine synthase: speE (KVH43_09000).
  Cadaverine => Aminopropylcadaverine. S-Adenosylmethioninamine + Cadaverine <=> 5'-Methylthioadenosine + Aminopropylcadaverine (R08359, EC 2.5.1.16). Catalysed by spermidine synthase: speE.
